Peptidoglycan biosynthesis in Romboutsia maritimum

Class: Cell wall biogenesis. Proteins placed by automatic annotation (unreviewed entries).

Member: D-alanine--D-alanine ligase (EC 6.3.2.4). Genes: ddl (CHF27_010410, A0A371IR90), ddl (CHF27_000340, A0A371IW26)
  2 D-alanine + ATP = D-alanyl-D-alanine + ADP + phosphate + H(+) [RHEA:11224]
Member: UDP-N-acetylmuramate dehydrogenase (EC 1.3.1.98). Genes: murB (CHF27_010015, A0A371IRH8)
  UDP-N-acetyl-alpha-D-muramate + NADP(+) = UDP-N-acetyl-3-O-(1-carboxyvinyl)-alpha-D-glucosamine + NADPH + H(+) [RHEA:12248]
Member: glutamate racemase (EC 5.1.1.3). Genes: murI (CHF27_010405, A0A371IR99)
  L-glutamate = D-glutamate [RHEA:12813]
Member: UDP-N-acetylmuramoyl-L-alanine--D-glutamate ligase (EC 6.3.2.9). Genes: murD (CHF27_001730, A0A371IWT6)
  UDP-N-acetyl-alpha-D-muramoyl-L-alanine + D-glutamate + ATP = UDP-N-acetyl-alpha-D-muramoyl-L-alanyl-D-glutamate + ADP + phosphate + H(+) [RHEA:16429]
Member: UDP-N-acetylglucosamine 1-carboxyvinyltransferase (EC 2.5.1.7). Genes: murA (CHF27_011345, A0A371IQS2), murA (CHF27_001715, A0A371IWT3)
  phosphoenolpyruvate + UDP-N-acetyl-alpha-D-glucosamine = UDP-N-acetyl-3-O-(1-carboxyvinyl)-alpha-D-glucosamine + phosphate [RHEA:18681]
Member: UDP-N-acetylmuramate--L-alanine ligase (EC 6.3.2.8). Genes: murC (CHF27_007480, A0A371ISZ5)
  UDP-N-acetyl-alpha-D-muramate + L-alanine + ATP = UDP-N-acetyl-alpha-D-muramoyl-L-alanine + ADP + phosphate + H(+) [RHEA:23372]
Member: UDP-N-acetylmuramoyl-L-alanyl-D-glutamate--2,6-diaminopimelate ligase (EC 6.3.2.13). Genes: murE (CHF27_005705, A0A371ITN1)
  UDP-N-acetyl-alpha-D-muramoyl-L-alanyl-D-glutamate + meso-2,6-diaminopimelate + ATP = UDP-N-acetyl-alpha-D-muramoyl-L-alanyl-gamma-D-glutamyl-meso-2,6-diaminopimelate + ADP + phosphate + H(+) [RHEA:23676]
Member: peptidoglycan glycosyltransferase (EC 2.4.99.28). Genes: CHF27_012465 (A0A371IQ77)
  [GlcNAc-(1->4)-Mur2Ac(oyl-L-Ala-gamma-D-Glu-L-Lys-D-Ala-D-Ala)](n)-di-trans,octa-cis-undecaprenyl diphosphate + beta-D-GlcNAc-(1->4)-Mur2Ac(oyl-L-Ala-gamma-D-Glu-L-Lys-D-Ala-D-Ala)-di-trans,octa-cis-undecaprenyl diphosphate = [GlcNAc-(1->4)-Mur2Ac(oyl-L-Ala-gamma-D-Glu-L-Lys-D-Ala-D-Ala)](n+1)-di-trans,octa-cis-undecaprenyl diphosphate + di-trans,octa-cis-undecaprenyl diphosphate + H(+) [RHEA:23708]
Member: UDP-N-acetylmuramoyl-tripeptide--D-alanyl-D-alanine ligase (EC 6.3.2.10). Genes: murF (CHF27_001740, A0A371IWU6)
  D-alanyl-D-alanine + UDP-N-acetyl-alpha-D-muramoyl-L-alanyl-gamma-D-glutamyl-meso-2,6-diaminopimelate + ATP = UDP-N-acetyl-alpha-D-muramoyl-L-alanyl-gamma-D-glutamyl-meso-2,6-diaminopimeloyl-D-alanyl-D-alanine + ADP + phosphate + H(+) [RHEA:28374]
Member: phospho-N-acetylmuramoyl-pentapeptide-transferase (EC 2.7.8.13). Genes: mraY (CHF27_001735, A0A371IWT7)
  UDP-N-acetyl-alpha-D-muramoyl-L-alanyl-gamma-D-glutamyl-meso-2,6-diaminopimeloyl-D-alanyl-D-alanine + di-trans,octa-cis-undecaprenyl phosphate = di-trans,octa-cis-undecaprenyl diphospho-N-acetyl-alpha-D-muramoyl-L-alanyl-D-glutamyl-meso-2,6-diaminopimeloyl-D-alanyl-D-alanine + UMP [RHEA:28386]
Member: undecaprenyldiphospho-muramoylpentapeptide beta-N-acetylglucosaminyltransferase (EC 2.4.1.227). Genes: murG (CHF27_001720, A0A371IWU2)
  di-trans,octa-cis-undecaprenyl diphospho-N-acetyl-alpha-D-muramoyl-L-alanyl-D-glutamyl-meso-2,6-diaminopimeloyl-D-alanyl-D-alanine + UDP-N-acetyl-alpha-D-glucosamine = di-trans,octa-cis-undecaprenyl diphospho-[N-acetyl-alpha-D-glucosaminyl-(1->4)]-N-acetyl-alpha-D-muramoyl-L-alanyl-D-glutamyl-meso-2,6-diaminopimeloyl-D-alanyl-D-alanine + UDP + H(+) [RHEA:31227]
Other members. Genes: CHF27_009060 (A0A371IS45), CHF27_006020 (A0A371ITU5), CHF27_005330 (A0A371IU65), mviN (CHF27_004285, A0A371IV10), CHF27_002230 (A0A371IVF8), CHF27_000810 (A0A371IWB8), murE (CHF27_001790, A0A371IWV8), mviN (CHF27_002075, A0A371IX06)
